MapMan bin: Protein modification > acetylation > NatC N-terminal acetylase complex > catalytic component NAA30
Species: Vanilla planifolia
Database: MapMan bin assignment (PLAZA 5.0)
Identifier: 18.2.3.1
Parent bin: Protein modification > acetylation > NatC N-terminal acetylase complex

Genes assigned to this bin (1):
- HPP92_023026
